L-methionine biosynthesis via de novo pathway in Aspergillus neoniger CBS 115656

Class: Amino-acid biosynthesis. Proteins placed by automatic annotation (unreviewed entries).

Sub-pathway: L-homoserine from L-aspartate
Step 3 of 3: homoserine dehydrogenase (EC 1.1.1.3). Genes: BO87DRAFT_360442 (A0A318YHI2)
  L-homoserine + NADP(+) = L-aspartate 4-semialdehyde + NADPH + H(+) [RHEA:15761]

Not placed at a step:
Other members. Genes: BO87DRAFT_330638 (A0A318ZKF2)
